Pathway: O-Antigen nucleotide sugar biosynthesis - Leishmania panamensis
KEGG pathway lpan00541
Organism: Leishmania panamensis (Eukaryotes > Protists > Euglenozoa > Kinetoplasts)
Projected from a reference pathway through KEGG orthologs, so not all of it need apply to this organism.
Only part of this genome's gene assignments is listed here.
Class: Metabolism > Glycan biosynthesis and metabolism

Reactions:
  UDP-glucose => UDP-4-dehydro-6-deoxy-D-glucose. UDP-glucose <=> UDP-4-dehydro-6-deoxy-D-glucose + H2O (R00293, EC 4.2.1.76). Catalysed by UDP-glucose 4,6-dehydratase: LPMP_262190.
  D-Mannose 1-phosphate <=> GDP-mannose. GTP + D-Mannose 1-phosphate <=> Diphosphate + GDP-mannose (R00885, EC 2.7.7.13). Catalysed by mannose-1-phosphate guanylyltransferase: GDPMP (LPMP_230120).
  Ferricytochrome b5 => Ferrocytochrome b5. NADH + 2 Ferricytochrome b5 <=> NAD+ + 2 Ferrocytochrome b5 + H+ (R00100, EC 1.6.2.2). Catalysed by cytochrome-b5 reductase: LPMP_220690.
  D-Glucose 1-phosphate <=> UDP-glucose. UTP + D-Glucose 1-phosphate <=> Diphosphate + UDP-glucose (R00289, EC 2.7.7.64). Catalysed by UDP-sugar pyrophosphorylase: USP (LPMP_171130).
